Protein translocation > peroxisome > importomer translocation system > receptor export system
Solanum tuberosum, MapMan bin assignment (PLAZA 5.0)

Identifier: 23.4.1.5
Parent bin: Protein translocation > peroxisome > importomer translocation system
Child terms with annotated genes: Protein translocation > peroxisome > importomer translocation system > receptor export system > Pex1-Pex6 subcomplex (1); Protein translocation > peroxisome > importomer translocation system > receptor export system > PEX1-PEX6 membrane anchor component PEX26 (2)

Protein translocation > peroxisome > importomer translocation system > receptor export system > Pex1-Pex6 subcomplex (1):
LOC102592792

Protein translocation > peroxisome > importomer translocation system > receptor export system > PEX1-PEX6 membrane anchor component PEX26 (2):
LOC102584712, PGSC0003DMG400009563
